AGORA2 Alloscardovia omnicolens F0580: Fructose and mannose metabolism
Organism: Alloscardovia omnicolens F0580
5 reactions and 5 genes.

1. D-Fructose 1-Phosphate D-Glyceraldehyde-3-Phosphate-Lyase (FBA2), EC 4.1.2.13
   D-Fructose 1-phosphate <-> Dihydroxyacetone phosphate + D-Glyceraldehyde  (cytosol)
   Genes: HMPREF9244_RS00395

2. Alpha-galactosidase (EC 3.2.1.22) (MANA4)
   Water + mannotriose (beta-1,4) <-> D-Galactose + Melibiose  (cytosol)
   Genes: HMPREF9244_RS01350

3. xylose isomerase (XYLI2), EC 5.3.1.5
   D-glucose <-> D-Fructose  (cytosol)
   Genes: HMPREF9244_RS04730

4. Hexokinase (D-Fructose:ATP) (HEX7), EC 2.7.1.1, 2.7.1.4
   ATP + D-Fructose -> ADP + D-Fructose 6-phosphate + proton  (cytosol)
   Genes: HMPREF9244_RS04715

5. D-Fructose-6-phosphate D-erythrose-4-phosphate-lyase (F6PE4PL), EC 4.1.2.22
   D-Fructose 6-phosphate + hydrogenphosphate -> Acetyl phosphate + D-Erythrose 4-phosphate + Water  (cytosol)
   Genes: HMPREF9244_RS06180

Genes: HMPREF9244_RS06180, HMPREF9244_RS00395, HMPREF9244_RS04715, HMPREF9244_RS01350, HMPREF9244_RS04730